One subsystem of EMBL GEMs Catenovulum agarivorans YM01, a genome-scale metabolic model of Catenovulum agarivorans YM01: 14 reactions and 13 genes.
The model file names no subsystems; reactions are grouped by the subsystem or pathway that their identifiers have in BiGG, VMH, KEGG or MetaCyc, so a group may be only a fragment of its pathway.

1. Adenosylhomocysteinase, EC 3.3.1.1
   S-Adenosyl-L-homocysteine + H2O <-> Adenosine + L-Homocysteine  (cytosol)
   Genes: WP_016955476.1

2. Methionine synthase, EC 2.1.1.13
   5-Methyltetrahydrofolate + L-Homocysteine -> H+ + L-Methionine + 5,6,7,8-Tetrahydrofolate  (cytosol)
   Genes: WP_016957328.1

3. Methionine adenosyltransferase, EC 2.5.1.6
   ATP + H2O + L-Methionine -> S-Adenosyl-L-methionine + Phosphate + Diphosphate  (cytosol)
   Genes: WP_016957926.1

4. Methionine oxidation (spontaneous)
   Hydrogen peroxide + L-Methionine -> H2O + L-Methionine Sulfoxide  (cytosol)
   Genes: none (spontaneous)

5. L-methionine-S-oxide reductase, EC 1.8.4.14
   L-Methionine Sulfoxide + Reduced thioredoxin -> H2O + L-Methionine + Oxidized thioredoxin  (cytosol)
   Genes: WP_016954207.1 or (WP_016954207.1 and WP_016954395.1) or (WP_016954207.1 and WP_016957246.1)

6. Methionine oxidation 2 (spontaneous)
   Hydrogen peroxide + L-Methionine -> H2O + L-methionine-R-sulfoxide  (cytosol)
   Genes: none (spontaneous)

7. L-methionine-R-sulfoxide reductase, EC 1.8.4.14
   L-methionine-R-sulfoxide + Reduced thioredoxin -> H2O + L-Methionine + Oxidized thioredoxin  (cytosol)
   Genes: (WP_016954395.1 and WP_016954951.1) or (WP_016954951.1 and WP_016957246.1)

8. METS, EC 2.1.1.13
   5-Methyltetrahydrofolate + L-Homocysteine -> L-Methionine + 5,6,7,8-Tetrahydrofolate  (cytosol)
   Genes: WP_016957328.1

9. S-adenosylhomocysteine nucleosidase, EC 3.2.2.9
   S-Adenosyl-L-homocysteine + H2O -> Adenine + S-Ribosyl-L-homocysteine  (cytosol)
   Genes: WP_016955479.1

10. Homoserine O trans acetylase, EC 2.3.1.31
   Acetyl-CoA + L-Homoserine <-> Coenzyme A + O Acetyl L homoserine  (cytosol)

11. O acetylhomoserine  thiol  lyase, EC 2.5.1.49
   Hydrogen sulfide + O Acetyl L homoserine -> Acetate + H+ + L-Homocysteine  (cytosol)
   Genes: WP_016955536.1 or WP_016956098.1

12. Homoserine O-succinyltransferase, EC 2.3.1.46
   L-Homoserine + Succinyl-CoA -> Coenzyme A + O-Succinyl-L-homoserine  (cytosol)
   Genes: WP_016957329.1

13. O-succinylhomoserine lyase (L-cysteine), EC 2.5.1.48
   L-Cysteine + O-Succinyl-L-homoserine -> L-Cystathionine + H+ + Succinate  (cytosol)
   Genes: WP_016954547.1

14. Cystathionine b-lyase, EC 4.4.1.8
   L-Cystathionine + H2O -> L-Homocysteine + Ammonium + Pyruvate  (cytosol)
   Genes: WP_016957400.1

Subsystem: Methionine Metabolism